Pathway: Selenocompound metabolism - Thermococcus indicus
KEGG pathway tic00450
Organism: Thermococcus indicus (Prokaryotes > Archaea > Methanobacteriota > Thermococcus)
The steps and any description are KEGG's general ones. This genome's genes are matched to them by orthology.
Class: Metabolism > Metabolism of other amino acids

Reactions:
L-Selenocysteine => L-Alanine + Hydrogen selenide. L-Selenocysteine + Reduced acceptor <=> Hydrogen selenide + L-Alanine + Acceptor (R03599, EC 4.4.1.16). Catalysed by cysteine desulfurase / selenocysteine lyase: FH039_03850.
Selenate => Adenylyl selenate. ATP + Selenate <=> Diphosphate + Adenylyl selenate (R04929, EC 2.7.7.4). Catalysed by sulfate adenylyltransferase: sat (FH039_01750).
L-Selenocysteine => L-Selenocystathionine. O-Phosphorylhomoserine + L-Selenocysteine <=> L-Selenocystathionine + Orthophosphate (R04944, EC 2.5.1.48). Catalysed by cystathionine gamma-synthase: FH039_03380.
Selenohomocysteine => L-Selenomethionine. Selenohomocysteine + 5-Methyltetrahydropteroyltri-L-glutamate <=> L-Selenomethionine + Tetrahydropteroyltri-L-glutamate (R09365, EC 2.1.1.14). Catalysed by 5-methyltetrahydropteroyltriglutamate--homocysteine methyltransferase: FH039_03390, FH039_03395.
L-Selenomethionine => Selenomethionyl-tRNA(Met). ATP + L-Selenomethionine + tRNA(Met) <=> AMP + Diphosphate + Selenomethionyl-tRNA(Met) (R04773, EC 6.1.1.10). Catalysed by methionyl-tRNA synthetase: metG (FH039_06245).
L-Selenocysteine => L-Selenocystathionine. O-Succinyl-L-homoserine + L-Selenocysteine <=> L-Selenocystathionine + Succinate (R04946, EC 2.5.1.48). Catalysed by cystathionine gamma-synthase: FH039_03380.
Selenite => Hydrogen selenide. Hydrogen selenide + 3 NADP+ + 3 H2O <=> Selenite + 3 NADPH + 5 H+ (R03596, EC 1.8.1.9). Catalysed by thioredoxin reductase (NADPH): trxB (FH039_00460), FH039_07945.
Methylselenic acid => Methaneselenol. 2 NADPH + 2 H+ + Methylselenic acid <=> 2 NADP+ + 2 H2O + Methaneselenol (R09372, EC 1.8.1.9). Catalysed by thioredoxin reductase (NADPH): trxB, FH039_07945.
